Myo-inositol biosynthesis in Elachura formosa

Class: Polyol metabolism. Proteins placed by automatic annotation (unreviewed entries).

Sub-pathway: myo-inositol from D-glucose 6-phosphate
Step 2 of 2: inositol-phosphate phosphatase (EC 3.1.3.25). Genes: Impa2 (ELAFOR_R07471, A0A851U2Q1)
  a myo-inositol phosphate + H2O = myo-inositol + phosphate [RHEA:24056]

Not placed at a step:
Other members. Genes: Impa1 (ELAFOR_R09250, A0A851U1V9)
